Tetrahydrofolate biosynthesis in Methylomonas denitrificans

Class: Cofactor biosynthesis. Proteins placed by automatic annotation (unreviewed entries).

Sub-pathway: 2-amino-4-hydroxy-6-hydroxymethyl-7,8-dihydropteridine diphosphate from 7,8-dihydroneopterin triphosphate
Step 3 of 4: dihydroneopterin aldolase (EC 4.1.2.25); 7,8-dihydroneopterin epimerase (EC 5.1.99.8). Genes: JT25_012975 (A0A126T5L3)
  7,8-dihydroneopterin = 6-hydroxymethyl-7,8-dihydropterin + glycolaldehyde [RHEA:10540]
  7,8-dihydroneopterin = 7,8-dihydromonapterin [RHEA:45328]

Sub-pathway: 7,8-dihydrofolate from 2-amino-4-hydroxy-6-hydroxymethyl-7,8-dihydropteridine diphosphate and 4-aminobenzoate
Step 1 of 2: dihydropteroate synthase (EC 2.5.1.15). Genes: JT25_017510 (A0A126T887)
  (7,8-dihydropterin-6-yl)methyl diphosphate + 4-aminobenzoate = 7,8-dihydropteroate + diphosphate [RHEA:19949]
Step 2 of 2: tetrahydrofolate synthase (EC 6.3.2.17); dihydrofolate synthase (EC 6.3.2.12). Genes: JT25_020725 (A0A140E655)
  (6S)-5,6,7,8-tetrahydrofolyl-(gamma-L-Glu)(n) + L-glutamate + ATP = (6S)-5,6,7,8-tetrahydrofolyl-(gamma-L-Glu)(n+1) + ADP + phosphate + H(+) [RHEA:10580]
  7,8-dihydropteroate + L-glutamate + ATP = 7,8-dihydrofolate + ADP + phosphate + H(+) [RHEA:23584]
  (6R)-5,10-methylenetetrahydrofolyl-(gamma-L-Glu)(n) + L-glutamate + ATP = (6R)-5,10-methylenetetrahydrofolyl-(gamma-L-Glu)(n+1) + ADP + phosphate + H(+) [RHEA:51912]
  10-formyltetrahydrofolyl-(gamma-L-Glu)(n) + L-glutamate + ATP = 10-formyltetrahydrofolyl-(gamma-L-Glu)(n+1) + ADP + phosphate + H(+) [RHEA:51904]

Sub-pathway: 5,6,7,8-tetrahydrofolate from 7,8-dihydrofolate
Step 1 of 1: dihydrofolate reductase (EC 1.5.1.3). Genes: JT25_010000 (A0A126T426)
  (6S)-5,6,7,8-tetrahydrofolate + NADP(+) = 7,8-dihydrofolate + NADPH + H(+) [RHEA:15009]

Not placed at a step:
Other members. Genes: JT25_009375 (A0A126T3Q5), JT25_012970 (A0A126T5P4)
